Clusters of the STRING functional association network
Organism: Arabidopsis thaliana
Each line gives the genes, then the name.

PDE327, T10C21.100, T10C21.90, T10C21.80, AUG8 -> Mixed, incl. FAD-dependent oxidoreductase 2, FAD binding domain, and QWRF family
XI-F, F22L4.17, T3M13.4, PCMP-E52, ACHT5 -> Mixed, incl. Microtubule-associated kinase-like protein RUNKEL, and Phosphoglycerate dehydrogenase activity
F4HZI0_ARATH, F19G10.17, IREH1, FBX5, PUB5, PUP6, F4I18.30, GATA7, ENODL18, Q0WNZ8_ARATH, PUB11, F10A12.11, F13D4.90, HSP60-2, T20K18.220, F10K1.21, T1N6.25, T16G12.20, PUB10, F26A9.21, PUB31, AHL8, PUB38, PUB27, LRR1, T9L3.90, PUB28, F18O22_300, ML4, T8B10.10, F28L1.15, STL2, PUB43, T13O15.9, SBT4.6, T20K18.60, T11I11.180, F11C18.90, SKIP28 -> Mixed, incl. Armadillo, and E3 ubiquitin-protein ligase PUB22/23/24-like
F19G10.17, IREH1, FBX5, PUB5, PUP6, F4I18.30, GATA7, ENODL18, PUB11, F13D4.90, HSP60-2, T1N6.25, T16G12.20, PUB10, F26A9.21, PUB31, AHL8, PUB27, LRR1, T9L3.90, PUB28, ML4, T8B10.10, F28L1.15, STL2, PUB43, T13O15.9, SBT4.6, T11I11.180, F11C18.90, SKIP28 -> Mixed, incl. Armadillo, and E3 ubiquitin-protein ligase PUB22/23/24-like
F19G10.17, PUB5, F4I18.30, F13D4.90, HSP60-2, T1N6.25, T16G12.20, PUB10, F26A9.21, PUB31, PUB27, T9L3.90, PUB28, T8B10.10, F28L1.15, STL2, PUB43, T13O15.9, T11I11.180, F11C18.90 -> Mixed, incl. PUB protein, U-box domain, plant, and CLASP N terminal
F19G10.17, F4I18.30, F13D4.90, T1N6.25, T16G12.20, F26A9.21, PUB31, PUB27, T9L3.90, PUB28, F28L1.15, T13O15.9, F11C18.90 -> Mixed, incl. CLASP N terminal, and E3 ubiquitin-protein ligase PUB22/23/24-like
F19G10.17, F4I18.30, F13D4.90, T16G12.20, T13O15.9 -> Mixed, incl. CLASP N terminal, and Clathrin heavy chain binding
F26A9.21, T9L3.90, PUB28, F28L1.15, F11C18.90 -> Mixed, incl. CLASP N terminal, and Root hair tip
IREH1, FBX5, GATA7, SBT4.6, SKIP28 -> Mixed, incl. Transcription factor, GATA, plant, and Extension to Ser/Thr-type protein kinases
T20K18.220, F10K1.21, PUB38, F18O22_300, T20K18.60 -> Gamma interferon inducible lysosomal thiol reductase GILT, and Transmembrane receptor protein serine/threonine kinase binding
AT4G04605, T20H2.23, PHL8, F4IXL3_ARATH, HDK, APRR8, BHLH149, T13D8.29, T9I4.7, Q147K0_ARATH, AIL1, F9B22.7, AtXYP3, MYB59, PHE2, AAE18, PHL4, F16M14.25, WAKL21, F4F7.1, CIPK17, MUG13.5, CHX9, MBB18.17, K24M7.6, Q9FKH5_ARATH, MUF9.15, UMAMIT40, ACR8, CXE18, T11I18.4, BHLH110, PCMP-H41, T9H9.7, AGP27, F14P13.11, BHLH146, PCMP-H42, RAP2-10, PER51, F4H6.10, F7A19.14, F5K7.22 -> Mostly uncharacterized, incl. Myb-like DNA-binding domain, and Transcription factor IBH1-like, bHLH domain
AT4G04605, T20H2.23, PHL8, HDK, APRR8, BHLH149, T13D8.29, T9I4.7, AIL1, F9B22.7, AtXYP3, MYB59, PHE2, PHL4, F16M14.25, CIPK17, MUG13.5, CHX9, MBB18.17, K24M7.6, MUF9.15, CXE18, T11I18.4, BHLH110, PCMP-H41, T9H9.7, AGP27, F14P13.11, BHLH146, RAP2-10, F4H6.10, F7A19.14, F5K7.22 -> Mostly uncharacterized, incl. Myb family transcription factor MPH1/MOF1, and PHR1-like
BHLH149, T13D8.29, T9I4.7, AIL1, F9B22.7, AtXYP3, MYB59, PHE2, PHL4, CIPK17, CHX9, MBB18.17, MUF9.15, CXE18, BHLH110, T9H9.7, AGP27, BHLH146, RAP2-10 -> Mostly uncharacterized, incl. Transcription factor IBH1-like, bHLH domain, and TryX and NRX, thioredoxin domain
T13D8.29, F9B22.7, AtXYP3, PHE2, MBB18.17, CXE18, T9H9.7 -> Mixed, incl. TryX and NRX, thioredoxin domain, and Alpha/beta hydrolase fold
BHLH149, AIL1, PHL4, BHLH110, BHLH146, RAP2-10 -> Mixed, incl. Transcription factor IBH1-like, bHLH domain, and MYB-CC type transfactor, LHEQLE motif
AT4G04605, T20H2.23, PHL8, HDK, F16M14.25, K24M7.6, T11I18.4, F14P13.11, F7A19.14, F5K7.22 -> Mixed, incl. Myb family transcription factor MPH1/MOF1, and PHR1-like
HDK, K24M7.6, T11I18.4, F14P13.11, F5K7.22 -> Mixed, incl. The DIL domain has no known function., and PHR1-like
AT4G04605, T20H2.23, PHL8, F16M14.25, F7A19.14 -> Myb family transcription factor MPH1/MOF1, and This domain is found in proteins carrying other domains known to be involved in intracellular signalling pathways indicating that it might also be involved in these pathways. It has 4 highly conserved cysteine residues, suggesting that it can bind ...
F4IXL3_ARATH, Q147K0_ARATH, AAE18, WAKL21, F4F7.1, Q9FKH5_ARATH, UMAMIT40, ACR8, PCMP-H42, PER51 -> Mixed, incl. ACT domain, and Protein of unknown function DUF1639
Q147K0_ARATH, AAE18, Q9FKH5_ARATH, UMAMIT40, ACR8 -> Mixed, incl. ACT domain, and Domain of unknown function DUF4283
T6A23.2, T7B11.13, XDH2, FLZ7, K2I5.12, T1D16.13, F19G10.11, F10N7.50, AAH, ABCG32, RPP2A-2, NAT7, T28N17.70, Q1G3K0_ARATH, T8M17, T25P22, T10F5, F20D21, RLK1, NAT12, UMAMIT17, T6G15.80, AZG2, ETN8, XDH1, UGLYAH, NAT3, F24C20.8, F1C9.2, OTU1, NSH3, ENT1, UAH, F9G14.250, NAT8, UPS5, ENT6, ALN, PUP2, ABCG14, UKL1, MCL19.6, PUP14, VIII-1, F14O10.8, F5D14.24, TTL-2, NCS1, ENT5, ENT4, ENT3, GT16, NAT1, PIX13, LPE1, AZG1, UPS1 -> Mixed, incl. Purine nucleobase metabolic process, and Permease family
AT1G68325, K15E6.4, T7N9.22, F3M18.22, SYLC_ARATH, T10F20.13, EMB2761, SYCO, F13E7.30, K14B15.3, F4J376_ARATH, K11J14.1, F24G24.120, T29J13.140, F9G14.1, EMB2247, THRRS, EMB1027, F1N18.8, HRS1-2, F21E10.12, TWN2, F21A20_180, F2H15.18, EDD1, OVA7, OVA4, OVA2, T1B8.14, ESP1-2, OVA9, T7D17.16, F9D24.50, F28G11.14, F1N18.9, OVA6, T30N20.150, OVA5, F18O21_260, T17J13.80, F24G16.250, OVA1, EMB2768, F28P22.26, F7O18.7, F18A5.170, T22F8.180, EMB2369, ATKRS-1, F27D4.4 -> tRNA aminoacylation for protein translation
T6A23.2, T7B11.13, XDH2, FLZ7, T1D16.13, F10N7.50, AAH, NAT7, T28N17.70, Q1G3K0_ARATH, T8M17, T25P22, T10F5, F20D21, NAT12, UMAMIT17, AZG2, ETN8, XDH1, UGLYAH, NAT3, F1C9.2, NSH3, ENT1, UAH, NAT8, ENT6, ALN, PUP2, ABCG14, UKL1, PUP14, TTL-2, NCS1, ENT5, ENT4, ENT3, GT16, NAT1, LPE1, AZG1, UPS1 -> Mixed, incl. Purine nucleobase metabolic process, and Permease family
XDH2, T1D16.13, F10N7.50, AAH, NAT7, NAT12, AZG2, ETN8, XDH1, UGLYAH, NAT3, NSH3, ENT1, UAH, NAT8, ALN, PUP2, ABCG14, UKL1, PUP14, TTL-2, NCS1, ENT3, GT16, NAT1, LPE1, AZG1, UPS1 -> Mixed, incl. Purine metabolism, and Permease family
NAT7, NAT12, AZG2, ETN8, NAT3, NSH3, ENT1, NAT8, PUP2, ABCG14, UKL1, PUP14, NCS1, ENT3, GT16, NAT1, LPE1, AZG1 -> Mixed, incl. Permease family, and Nucleoside transporter
NAT12, AZG2, ETN8, NAT3, NSH3, ENT1, PUP2, ABCG14, UKL1, PUP14, ENT3, AZG1 -> Mixed, incl. Guanine transport, and Nucleoside transporter
AZG2, ETN8, ENT1, PUP2, ABCG14, PUP14 -> Cytokinin transport, and Nucleoside transporter
K15E6.4, T7N9.22, F3M18.22, SYLC_ARATH, T10F20.13, EMB2761, SYCO, F13E7.30, F4J376_ARATH, F24G24.120, EMB2247, THRRS, EMB1027, F1N18.8, HRS1-2, F21E10.12, TWN2, F21A20_180, F2H15.18, EDD1, OVA7, OVA4, OVA2, T1B8.14, OVA9, F9D24.50, F28G11.14, F1N18.9, OVA6, OVA5, F18O21_260, T17J13.80, OVA1, EMB2768, F28P22.26, F7O18.7, T22F8.180, EMB2369, ATKRS-1 -> Aminoacyl-tRNA biosynthesis
NAT12, NAT3, NSH3, UKL1, ENT3, AZG1 -> Guanine transport, and Inosine catabolic process
NAT7, NAT8, NCS1, GT16, NAT1, LPE1 -> Permease family, and Pyrimidine nucleobase salvage
K15E6.4, T7N9.22, F3M18.22, SYLC_ARATH, T10F20.13, EMB2761, SYCO, F13E7.30, F24G24.120, EMB2247, THRRS, EMB1027, HRS1-2, F21E10.12, TWN2, F21A20_180, F2H15.18, OVA7, OVA4, OVA2, T1B8.14, OVA9, F28G11.14, OVA6, OVA5, F18O21_260, T17J13.80, OVA1, EMB2768, F7O18.7, EMB2369, ATKRS-1 -> Aminoacyl-tRNA biosynthesis
T1D16.13, AAH, UGLYAH, UAH, ALN, TTL-2 -> Purine metabolism
T7B11.13, FLZ7, Q1G3K0_ARATH, T8M17, T25P22, T10F5, F20D21, F1C9.2, ENT6, ENT5, ENT4 -> Mixed, incl. Nucleoside transporter, and Dipeptidylpeptidase IV, N-terminal domain
K15E6.4, F3M18.22, SYLC_ARATH, F13E7.30, F24G24.120, EMB1027, HRS1-2, F21E10.12, TWN2, F21A20_180, F2H15.18, OVA7, OVA4, OVA2, T1B8.14, OVA9, F28G11.14, OVA6, OVA5, F18O21_260, T17J13.80, OVA1, EMB2768, F7O18.7, EMB2369, ATKRS-1 -> Aminoacyl-tRNA biosynthesis
FLZ7, T8M17, T10F5, F20D21, ENT6, ENT4 -> Mixed, incl. Nucleoside transporter, and Response to mannose
SYLC_ARATH, F24G24.120, EMB1027, F21E10.12, F21A20_180, OVA7, OVA4, OVA2, T1B8.14, OVA9, F28G11.14, OVA6, OVA5, T17J13.80, OVA1, EMB2768, F7O18.7, EMB2369, ATKRS-1 -> Aminoacyl-tRNA synthetase, class I, conserved site, and Aminoacyl-tRNA synthetase, class II (G/ P/ S/T)
K2I5.12, ABCG32, RPP2A-2, RLK1, T6G15.80, F24C20.8, F9G14.250, UPS5, MCL19.6, VIII-1, PIX13 -> Mostly uncharacterized, incl. PAN-like domain, and Cutin transport
RPP2A-2, T6G15.80, F24C20.8, UPS5, MCL19.6 -> Mixed, incl. Ureide permease, and Transmembrane protein At4g13530-like
SYLC_ARATH, F24G24.120, EMB1027, F21E10.12, OVA2, OVA9, F28G11.14, OVA6, OVA5, T17J13.80, OVA1, EMB2369, ATKRS-1 -> Selenoamino acid metabolism, and Methionyl/Leucyl tRNA synthetase
KIN14J, MCK7.24, F12A4.4, F9K20.18, EMB2001, MOJ9.10, NAT9, RER6, CRK32, MVI11.17, F14D16.13, CYP71B25, ARI10, ORP2B -> Mixed, incl. GTP-binding protein, ribosome biogenesis, YsxC, and TAP-like protein
